L-alanine degradation via transaminase pathway in Pieris macdunnoughi

Class: Amino-acid degradation. Proteins placed by automatic annotation (unreviewed entries).

Sub-pathway: pyruvate from L-alanine
Step 1 of 1: alanine transaminase (EC 2.6.1.2). Genes: PMACD_LOCUS13548 (A0A821WRV3)
  L-alanine + 2-oxoglutarate = pyruvate + L-glutamate [RHEA:19453]
